IMP biosynthesis via de novo pathway in Reichenbachiella faecimaris

Class: Purine metabolism. Proteins placed by automatic annotation (unreviewed entries).

Sub-pathway: IMP from 5-formamido-1-(5-phospho-D-ribosyl)imidazole-4-carboxamide
Step 1 of 1: IMP cyclohydrolase (EC 3.5.4.10); phosphoribosylaminoimidazolecarboxamide formyltransferase (EC 2.1.2.3). Genes: purH (SAMN04488029_2439, A0A1W2GF67)
  IMP + H2O = 5-formamido-1-(5-phospho-D-ribosyl)imidazole-4-carboxamide [RHEA:18445]
  (6R)-10-formyltetrahydrofolate + 5-amino-1-(5-phospho-beta-D-ribosyl)imidazole-4-carboxamide = 5-formamido-1-(5-phospho-D-ribosyl)imidazole-4-carboxamide + (6S)-5,6,7,8-tetrahydrofolate [RHEA:22192]

Sub-pathway: N(1)-(5-phospho-D-ribosyl)glycinamide from 5-phospho-alpha-D-ribose 1-diphosphate
Step 2 of 2: phosphoribosylamine--glycine ligase (EC 6.3.4.13). Genes: purD (SAMN04488029_1988, A0A1W2GCM4)
  5-phospho-beta-D-ribosylamine + glycine + ATP = N(1)-(5-phospho-beta-D-ribosyl)glycinamide + ADP + phosphate + H(+) [RHEA:17453]

Sub-pathway: N(2)-formyl-N(1)-(5-phospho-D-ribosyl)glycinamide from N(1)-(5-phospho-D-ribosyl)glycinamide (10-formyl THF route)
Step 1 of 1: phosphoribosylglycinamide formyltransferase 1 (EC 2.1.2.2). Genes: purN (SAMN04488029_2438, A0A1W2GFC0)
  N(1)-(5-phospho-beta-D-ribosyl)glycinamide + (6R)-10-formyltetrahydrofolate = N(2)-formyl-N(1)-(5-phospho-beta-D-ribosyl)glycinamide + (6S)-5,6,7,8-tetrahydrofolate + H(+) [RHEA:15053]

Sub-pathway: 5-amino-1-(5-phospho-D-ribosyl)imidazole from N(2)-formyl-N(1)-(5-phospho-D-ribosyl)glycinamide
Step 2 of 2: phosphoribosylformylglycinamidine cyclo-ligase (EC 6.3.3.1). Genes: SAMN04488029_2029 (A0A1W2GCT5)
  2-formamido-N(1)-(5-O-phospho-beta-D-ribosyl)acetamidine + ATP = 5-amino-1-(5-phospho-beta-D-ribosyl)imidazole + ADP + phosphate + H(+) [RHEA:23032]

Sub-pathway: 5-amino-1-(5-phospho-D-ribosyl)imidazole-4-carboxylate from 5-amino-1-(5-phospho-D-ribosyl)imidazole (N5-CAIR route)
Step 1 of 2: 5-(carboxyamino)imidazole ribonucleotide synthase (EC 6.3.4.18). Genes: purK (SAMN04488029_1848, A0A1W2GCC5)
  5-amino-1-(5-phospho-beta-D-ribosyl)imidazole + hydrogencarbonate + ATP = 5-carboxyamino-1-(5-phospho-D-ribosyl)imidazole + ADP + phosphate + 2 H(+) [RHEA:19317]
Step 2 of 2: 5-(carboxyamino)imidazole ribonucleotide mutase (EC 5.4.99.18). Genes: purE (SAMN04488029_1849, A0A1W2GBX2)
  5-carboxyamino-1-(5-phospho-D-ribosyl)imidazole + H(+) = 5-amino-1-(5-phospho-D-ribosyl)imidazole-4-carboxylate [RHEA:13193]

Sub-pathway: 5-amino-1-(5-phospho-D-ribosyl)imidazole-4-carboxamide from 5-amino-1-(5-phospho-D-ribosyl)imidazole-4-carboxylate
Step 1 of 2: phosphoribosylaminoimidazolesuccinocarboxamide synthase (EC 6.3.2.6). Genes: purC (SAMN04488029_3026, A0A1W2GJM3)
  5-amino-1-(5-phospho-D-ribosyl)imidazole-4-carboxylate + L-aspartate + ATP = (2S)-2-[5-amino-1-(5-phospho-beta-D-ribosyl)imidazole-4-carboxamido]succinate + ADP + phosphate + 2 H(+) [RHEA:22628]
Step 2 of 2: adenylosuccinate lyase (EC 4.3.2.2). Genes: SAMN04488029_2246 (A0A1W2GE28)
  (2S)-2-[5-amino-1-(5-phospho-beta-D-ribosyl)imidazole-4-carboxamido]succinate = 5-amino-1-(5-phospho-beta-D-ribosyl)imidazole-4-carboxamide + fumarate [RHEA:23920]
  N(6)-(1,2-dicarboxyethyl)-AMP = fumarate + AMP [RHEA:16853]

Sub-pathway: formate from 10-formyl-5,6,7,8-tetrahydrofolate
Step 1 of 1: formyltetrahydrofolate deformylase (EC 3.5.1.10). Genes: purU (SAMN04488029_0562, A0A1W2G6B3)
  (6R)-10-formyltetrahydrofolate + H2O = (6S)-5,6,7,8-tetrahydrofolate + formate + H(+) [RHEA:19833]
